Limonene and pinene degradation in Microvirga mediterraneensis
Subsystem of 2754695.3 (emmamglass/ProbioticsAndWomensHealth), a genome-scale metabolic model of Microvirga mediterraneensis. It holds 9 reactions and 17 genes.
The model file names no subsystems; reactions are grouped by the subsystem or pathway that their identifiers have in BiGG, VMH, KEGG or MetaCyc, so a group may be only a fragment of its pathway.
Gene identifiers with a prefix, such as kphy:AOZ06_24390, appear to be sequence matches in KEGG and can belong to other species.

1. 4-isopropenyl-7-methyloxepan-2-one lactonohydrolase (rxn14136_c), EC 3.1.1.83
   (4S,7R)-4-Isopropenyl-7-methyl-2-oxo-oxepanone + H2O -> (3S)-6-Hydroxy-3-isopropenyl-heptanoate + H+  (cytosol)
   Genes: kphy:AOZ06_24390 or bgd:bgla_1g34550 or lmoi:VV02_08280 or paut:Pdca_38290 or metm:MSMTP_1327

2. cis-2-Methyl-5-isopropylhexa-2,5-dienoyl-CoA hydro-lyase (rxn04274_c), EC 4.2.1.17
   cis-2-Methyl-5-isopropylhexa-2,5-dienoyl-CoA + H2O <-> 3-Hydroxy-2,6-dimethyl-5-methylene-heptanoyl-CoA  (cytosol)
   Genes: moc:BB934_11470 or moc:BB934_07640 or moc:BB934_26925

3. trans-2-Methyl-5-isopropylhexa-2,5-dienoyl-CoA hydro-lyase (rxn04275_c), EC 4.2.1.17
   trans-2-Methyl-5-isopropylhexa-2,5-dienoyl-CoA + H2O <-> 3-Hydroxy-2,6-dimethyl-5-methylene-heptanoyl-CoA  (cytosol)
   Genes: moc:BB934_11470 or moc:BB934_07640 or moc:BB934_26925

4. limonene,NADPH:oxygen oxidoreductase (rxn16230_c), EC 1.14.13.107
   (+)-Limonene + NADPH + O2 + H+ -> Limonene oxide + H2O + NADP  (cytosol)
   Genes: gta:BCM27_22070 or myv:G155_26930

5. (S)-limonene,NADH:oxygen oxidoreductase (rxn16222_c), EC 1.14.13.107
   Limonene + NADH + O2 + H+ -> (4S)-Limonene-1,2-epoxide + H2O + NAD  (cytosol)
   Genes: gta:BCM27_22070 or myv:G155_26930

6. Limonene 1,2-Monooxygenase (rxn04264_c), EC 1.14.13.107
   NADH + O2 + H+ + (+)-Limonene -> H2O + NAD + Limonene oxide  (cytosol)
   Genes: gta:BCM27_22070 or myv:G155_26930

7. (S)-limonene,NADPH:oxygen oxidoreductase (rxn16226_c), EC 1.14.13.107
   NADPH + O2 + H+ + Limonene -> H2O + NADP + (4S)-Limonene-1,2-epoxide  (cytosol)
   Genes: gta:BCM27_22070 or myv:G155_26930

8. Perillyl-alcohol:NAD+ oxidoreductase (rxn02772_c), EC 1.1.1.144
   Perillyl alcohol + NAD <-> Perillaldehyde + NADH + H+  (cytosol)
   Genes: ag:AAC25032

9. Aldehyde:NAD+ oxidoreductase (rxn04234_c), EC 1.2.1.3
   Perillaldehyde + H2O + NAD <-> Perillic acid + NADH + 2 H+  (cytosol)
   Genes: moc:BB934_22530 or moc:BB934_10685 or ote:Oter_1695 or rfr:Rfer_1025 or cnc:CNE_BB1p05400 or bxe:Bxe_A0172

Genes: kphy:AOZ06_24390, bgd:bgla_1g34550, lmoi:VV02_08280, paut:Pdca_38290, metm:MSMTP_1327, moc:BB934_11470, moc:BB934_07640, moc:BB934_26925, moc:BB934_22530, moc:BB934_10685, ote:Oter_1695, rfr:Rfer_1025, cnc:CNE_BB1p05400, bxe:Bxe_A0172, gta:BCM27_22070, myv:G155_26930, ag:AAC25032